Pinene, camphor and geraniol degradation - Hyphomonadaceae bacterium UKL13-1
KEGG pathway hbc00907
Organism: Hyphomonadaceae bacterium UKL13-1 (Prokaryotes > Bacteria > Alphaproteobacteria > unclassified Hyphomonadaceae)
Projected from a reference pathway through KEGG orthologs, so not all of it need apply to this organism.
Class: Metabolism > Metabolism of terpenoids and polyketides

## Reactions
* 3-Hydroxy-3-(4-methylpent-3-en-1-yl)glutaryl-CoA => 7-Methyl-3-oxo-6-octenoyl-CoA. 3-Hydroxy-3-(4-methylpent-3-en-1-yl)glutaryl-CoA <=> 7-Methyl-3-oxo-6-octenoyl-CoA + Acetate (R08090, EC 4.1.3.4). Catalysed by hydroxymethylglutaryl-CoA lyase: AEM38_15810.
* (2E)-5-Methylhexa-2,4-dienoyl-CoA => 3-Hydroxy-5-methylhex-4-enoyl-CoA. (2E)-5-Methylhexa-2,4-dienoyl-CoA + H2O <=> 3-Hydroxy-5-methylhex-4-enoyl-CoA (R08093, EC 4.2.1.17). Catalysed by enoyl-CoA hydratase: AEM38_10715; 3-hydroxyacyl-CoA dehydrogenase / enoyl-CoA hydratase / 3-hydroxybutyryl-CoA epimerase: AEM38_04070.
* 3-Hydroxy-5-methylhex-4-enoyl-CoA => 5-Methyl-3-oxo-4-hexenoyl-CoA. 3-Hydroxy-5-methylhex-4-enoyl-CoA + NAD+ <=> 5-Methyl-3-oxo-4-hexenoyl-CoA + NADH + H+ (R08094, EC 1.1.1.35). Catalysed by 3-hydroxyacyl-CoA dehydrogenase / enoyl-CoA hydratase / 3-hydroxybutyryl-CoA epimerase: AEM38_04070.
* cis-2-Methyl-5-isopropylhexa-2,5-dienoyl-CoA => 3-Hydroxy-2,6-dimethyl-5-methylene-heptanoyl-CoA. cis-2-Methyl-5-isopropylhexa-2,5-dienoyl-CoA + H2O <=> 3-Hydroxy-2,6-dimethyl-5-methylene-heptanoyl-CoA (R06411, EC 4.2.1.17). Catalysed by enoyl-CoA hydratase: AEM38_10715; 3-hydroxyacyl-CoA dehydrogenase / enoyl-CoA hydratase / 3-hydroxybutyryl-CoA epimerase: AEM38_04070.
* trans-2-Methyl-5-isopropylhexa-2,5-dienoyl-CoA => 3-Hydroxy-2,6-dimethyl-5-methylene-heptanoyl-CoA. trans-2-Methyl-5-isopropylhexa-2,5-dienoyl-CoA + H2O <=> 3-Hydroxy-2,6-dimethyl-5-methylene-heptanoyl-CoA (R06412, EC 4.2.1.17). Catalysed by enoyl-CoA hydratase: AEM38_10715; 3-hydroxyacyl-CoA dehydrogenase / enoyl-CoA hydratase / 3-hydroxybutyryl-CoA epimerase: AEM38_04070.
* Links (R)-(+)-Citronellal and Citronellate. (R)-(+)-Citronellal + NAD+ + H2O <=> Citronellate + NADH + H+ (R08087, EC 1.2.1.-). Catalysed by citronellol/citronellal dehydrogenase: AEM38_05355.
* Links (S)-(-)-Citronellal and Citronellate. (S)-(-)-Citronellal + NAD+ + H2O <=> Citronellate + NADH + H+ (R08096, EC 1.2.1.-). Catalysed by citronellol/citronellal dehydrogenase: AEM38_05355.
* Links beta-Citronellol and (R)-(+)-Citronellal. beta-Citronellol + NAD+ <=> (R)-(+)-Citronellal + NADH + H+ (R10125, EC 1.1.1.-). Catalysed by citronellol/citronellal dehydrogenase: AEM38_05355.
* Links (-)-Citronellol and (S)-(-)-Citronellal. (-)-Citronellol + NAD+ <=> (S)-(-)-Citronellal + NADH + H+ (R10126, EC 1.1.1.-). Catalysed by citronellol/citronellal dehydrogenase: AEM38_05355.
